Pathway: Carbon fixation in photosynthetic organisms - Methanolacinia petrolearia
KEGG pathway mpi00710
Organism: Methanolacinia petrolearia (Prokaryotes > Archaea > Methanobacteriota > Methanolacinia)
Genes are placed on KEGG's reference pathway by orthology. The organism may not use every step.
Class: Metabolism > Energy metabolism

[CAM (Crassulacean acid metabolism), dark (module M00168, complete in this genome)]
1) Phosphoenolpyruvate + CO2 => Oxaloacetate. Orthophosphate + Oxaloacetate <=> H2O + Phosphoenolpyruvate + CO2 (R00345, EC 4.1.1.31). Catalysed by phosphoenolpyruvate carboxylase: Mpet_0728.
2) Oxaloacetate => (S)-Malate. (S)-Malate + NAD+ <=> Oxaloacetate + NADH + H+ (R00342, EC 1.1.1.37). Catalysed by malate dehydrogenase: Mpet_0162, Mpet_1928.

[Reductive pentose phosphate cycle (Calvin cycle) (module M00165, partly present)]
1) CO2 + D-Ribulose 1,5-bisphosphate => 3-Phospho-D-glycerate. D-Ribulose 1,5-bisphosphate + CO2 + H2O <=> 2 3-Phospho-D-glycerate (R00024, EC 4.1.1.39). Catalysed by ribulose-bisphosphate carboxylase large chain: Mpet_1902.
2) 3-Phospho-D-glycerate => 3-Phospho-D-glyceroyl phosphate. ATP + 3-Phospho-D-glycerate <=> ADP + 3-Phospho-D-glyceroyl phosphate (R01512, EC 2.7.2.3). Catalysed by phosphoglycerate kinase: Mpet_0278.
3) 3-Phospho-D-glyceroyl phosphate => D-Glyceraldehyde 3-phosphate. D-Glyceraldehyde 3-phosphate + Orthophosphate + NAD+ <=> 3-Phospho-D-glyceroyl phosphate + NADH + H+ (R01061, EC 1.2.1.59). Catalysed by glyceraldehyde-3-phosphate dehydrogenase (NAD(P)+) (phosphorylating): Mpet_2779. Alternatively: D-Glyceraldehyde 3-phosphate + Orthophosphate + NADP+ <=> 3-Phospho-D-glyceroyl phosphate + NADPH + H+ (R01063, EC 1.2.1.59). Catalysed by glyceraldehyde-3-phosphate dehydrogenase (NAD(P)+) (phosphorylating): Mpet_2779.
4) D-Glyceraldehyde 3-phosphate <=> Glycerone phosphate (R01015, EC 5.3.1.1). Catalysed by triosephosphate isomerase (TIM): Mpet_2088.
5) D-Glyceraldehyde 3-phosphate + Glycerone phosphate => D-Fructose 1,6-bisphosphate. Reaction R01068. No gene is listed for this step.
6) D-Fructose 1,6-bisphosphate => D-Fructose 6-phosphate. D-Fructose 1,6-bisphosphate + H2O <=> D-Fructose 6-phosphate + Orthophosphate (R00762, EC 3.1.3.11). Catalysed by fructose-1,6-bisphosphatase I: Mpet_1687.
7) D-Fructose 6-phosphate + D-Glyceraldehyde 3-phosphate <=> D-Erythrose 4-phosphate + D-Xylulose 5-phosphate (R01067, EC 2.2.1.1). Catalysed by transketolase: Mpet_1382, Mpet_1383, Mpet_1386, Mpet_1387.
8) D-Erythrose 4-phosphate + Glycerone phosphate => Sedoheptulose 1,7-bisphosphate. Reaction R01829. No gene is listed for this step.
9) From the product of step 7: D-Erythrose 4-phosphate + D-Fructose 6-phosphate => Sedoheptulose 7-phosphate + D-Glyceraldehyde 3-phosphate. Sedoheptulose 7-phosphate + D-Glyceraldehyde 3-phosphate <=> D-Erythrose 4-phosphate + D-Fructose 6-phosphate (R08575, EC 2.2.1.2). Catalysed by transaldolase: Mpet_1384.
10) From the product of step 8: Sedoheptulose 1,7-bisphosphate => Sedoheptulose 7-phosphate. Reaction R01845. No gene is listed for this step.
11) Sedoheptulose 7-phosphate + D-Glyceraldehyde 3-phosphate <=> D-Ribose 5-phosphate + D-Xylulose 5-phosphate (R01641, EC 2.2.1.1). Catalysed by transketolase: Mpet_1382, Mpet_1383, Mpet_1386, Mpet_1387.
12) D-Ribose 5-phosphate <=> D-Ribulose 5-phosphate (R01056, EC 5.3.1.6). Catalysed by ribose 5-phosphate isomerase A: Mpet_0768.
13) From the product of step 11: D-Xylulose 5-phosphate => D-Ribulose 5-phosphate. Reaction R01529. No gene is listed for this step.
14) D-Ribulose 5-phosphate => D-Ribulose 1,5-bisphosphate. ATP + D-Ribulose 5-phosphate <=> ADP + D-Ribulose 1,5-bisphosphate (R01523, EC 2.7.1.19). Catalysed by phosphoribulokinase: Mpet_0646.

[Modules complete in this genome]
- CAM (Crassulacean acid metabolism), dark (M00168)
